phosphatidylglycerol biosynthesis II (non-plastidic)

Organism: Zea mays
Source: MaizeCyc Gramene table (computationally predicted pathway/genome database)

Identifier: PWY4FS-8
Pathway class: Phosphatidylglycerol Biosynthesis
Sub-pathways: CDP-diacylglycerol biosynthesis I
Evidence in the reference record: computational

Summary (from the reference record of this pathway):
The biosynthesis of phosphatidylglycerol occurs at three subcellular locations, chloroplast, mitochondrion and ER. The chloroplastidic pathway (phosphatidylglycerol biosynthesis I (plastidic)) utilizes acyl-ACP as the acyl-donor [PMID 16774646], whereas the non-chloroplastidic pathway (depicted here) uses acyl-CoA as the acyl-donor.

Reaction steps:
[CDP-diacylglycerol biosynthesis I]
1. glycerone phosphate + NAD(P)H + H+ => sn-glycerol 3-phosphate + NAD(P)+ (EC 1.1.1.94; GLYC3PDEHYDROGBIOSYN-RXN)
   no enzyme is linked to this step in the database
2. an acyl-CoA + sn-glycerol 3-phosphate => a 2-lysophosphatidate + coenzyme A (EC 2.3.1.15; RXN-1381)
   enzyme: Glycerol-3-phosphate O-acyltransferase, encoded by GBWI-66004, GBWI-63516, GBWI-76781, GBWI-75737, GBWI-55930, GBWI-65561, GBWI-55617, GBWI-56613
3. an acyl-CoA + a 2-lysophosphatidate => a phosphatidate + coenzyme A (EC 2.3.1.51; RXN-1623)
   enzyme: 1-acylglycerol-3-phosphate O-acyltransferase, encoded by GBWI-80701, GBWI-60089, GBWI-53384, GBWI-55571, GBWI-68995, GBWI-50958, GBWI-88012, GBWI-65220, GBWI-76102, GBWI-50957, GBWI-81814, GBWI-67924, GBWI-61974, GBWI-81876, GBWI-63726, GBWI-65825, GBWI-57009, GBWI-73905
   enzyme: Glycerol-3-phosphate O-acyltransferase, encoded by GBWI-66004, GBWI-63516, GBWI-76781, GBWI-75737, GBWI-55930, GBWI-55617, GBWI-56613
   enzyme: 6-phosphofructokinase, encoded by GBWI-74808
4. CTP + a phosphatidate + H+ => a CDP-diacylglycerol + diphosphate (EC 2.7.7.41; CDPDIGLYSYN-RXN)
   enzyme: Phosphatidate cytidylyltransferase, encoded by GBWI-80263, GBWI-57639, GBWI-77420, GBWI-66220, GBWI-76223, GBWI-56877, GBWI-72911, GBWI-57429, GBWI-57397, GBWI-66112, GBWI-69223, GBWI-71664
5. a CDP-diacylglycerol + sn-glycerol 3-phosphate => CMP + a phosphatidylglycerophosphate + H+ (EC 2.7.8.5; PHOSPHAGLYPSYN-RXN)
   enzyme: CDP-diacylglycerol--glycerol-3-phosphate 3-phosphatidyltransferase, encoded by GBWI-53467, GBWI-86253, GBWI-76068, GBWI-79138, GBWI-83336, GBWI-86191
6. a phosphatidylglycerophosphate + H2O => a phosphatidylglycerol + phosphate (EC 3.1.3.27; PGPPHOSPHA-RXN)
   enzyme: phosphatidylglycerophosphatase, encoded by GBWI-86287, GBWI-65232

Genes (47): GBWI-66004, GBWI-63516, GBWI-76781, GBWI-75737, GBWI-55930, GBWI-65561, GBWI-55617, GBWI-56613, GBWI-80701, GBWI-60089, GBWI-53384, GBWI-74808, GBWI-55571, GBWI-68995, GBWI-50958, GBWI-88012, GBWI-65220, GBWI-76102, GBWI-50957, GBWI-81814, GBWI-67924, GBWI-61974, GBWI-81876, GBWI-63726, GBWI-65825, GBWI-57009, GBWI-73905, GBWI-80263, GBWI-57639, GBWI-77420, GBWI-66220, GBWI-76223, GBWI-56877, GBWI-72911, GBWI-57429, GBWI-57397, GBWI-66112, GBWI-69223, GBWI-71664, GBWI-53467, GBWI-86253, GBWI-76068, GBWI-79138, GBWI-83336, GBWI-86191, GBWI-86287, GBWI-65232
